Nitrogen metabolism in Kosakonia sacchari SP1
Subsystem of AGORA2 Kosakonia sacchari SP1, a genome-scale metabolic model of Kosakonia sacchari SP1, version 2.01. It holds 3 reactions and 4 genes.
Reactions are grouped by the subsystem they have in other AGORA2 strains.

1. Nitrogenase (NIT_n1p4), EC 1.19.6.1
   16 ATP + 8 Reduced ferredoxin + 16 H2O + 2 Nitrogen -> 16 ADP + 8 Oxidized ferredoxin + 2 Hydrogen + 12 H+ + 4 Ammonium + 16 phosphate  (cytoplasm)
   Genes: nifD [C813_RS34960] or nifK [C813_RS34965] or nifH [C813_RS34955]

2. nitric oxide dioxygenase (NODOx), EC 1.14.12.17
   NADH + 2 Nitric oxide + 2 O2 -> H+ + NAD+ + 2 Nitrate  (cytoplasm)
   Genes: 1235834.3.3465_88.peg

3. nitric oxide dioxygenase (NODOy), EC 1.14.12.17
   NADPH + 2 Nitric oxide + 2 O2 -> H+ + NADP+ + 2 Nitrate  (cytoplasm)
   Genes: 1235834.3.3465_88.peg